Organism: Actinopolyspora mortivallis. Proteins placed by automatic annotation (unreviewed entries).

Sub-pathway: L-threonine from L-aspartate
Step 1 of 5: aspartate kinase (EC 2.7.2.4). Genes: CEP50_10440 (A0A2T0GWC0)
  L-aspartate + ATP = 4-phospho-L-aspartate + ADP [RHEA:23776]
Step 2 of 5: aspartate-semialdehyde dehydrogenase (EC 1.2.1.11). Genes: asd (CEP50_10445, A0A2T0GW95)
  L-aspartate 4-semialdehyde + phosphate + NADP(+) = 4-phospho-L-aspartate + NADPH + H(+) [RHEA:24284]
Step 3 of 5: homoserine dehydrogenase (EC 1.1.1.3). Genes: CEP50_04630 (A0A2T0GZW4)
  L-homoserine + NAD(+) = L-aspartate 4-semialdehyde + NADH + H(+) [RHEA:15757]
  L-homoserine + NADP(+) = L-aspartate 4-semialdehyde + NADPH + H(+) [RHEA:15761]
Step 4 of 5: homoserine kinase (EC 2.7.1.39). Genes: thrB (CEP50_04620, A0A2T0H031)
  L-homoserine + ATP = O-phospho-L-homoserine + ADP + H(+) [RHEA:13985]
Step 5 of 5: threonine synthase (EC 4.2.3.1). Genes: CEP50_04625 (A0A2T0GZT9)
  O-phospho-L-homoserine + H2O = L-threonine + phosphate [RHEA:10840]

Pathway: L-threonine biosynthesis (amino-acid biosynthesis) in Actinopolyspora mortivallis.
